# beta-Alanine metabolism - Thermococcus gammatolerans
KEGG pathway tga00410
Organism: Thermococcus gammatolerans (Prokaryotes > Archaea > Methanobacteriota > Thermococcus)
Genes are placed on KEGG's reference pathway by orthology. The organism may not use every step.
Class: Metabolism > Metabolism of other amino acids

## Reactions
- beta-Alanine <=> 3-Oxopropanoate. beta-Alanine + 2-Oxoglutarate <=> 3-Oxopropanoate + L-Glutamate (R00908, EC 2.6.1.19). Catalysed by 4-aminobutyrate aminotransferase: TGAM_0179, TGAM_0307.
- beta-Alanine => D-4'-Phosphopantothenate. ATP + (R)-4-Phosphopantoate + beta-Alanine <=> AMP + Diphosphate + D-4'-Phosphopantothenate (R09379, EC 6.3.2.36). Catalysed by 4-phosphopantoate---beta-alanine ligase: TGAM_0403.
- L-Aspartate => beta-Alanine. L-Aspartate <=> beta-Alanine + CO2 (R00489, EC 4.1.1.11). Catalysed by tyrosine decarboxylase / aspartate 1-decarboxylase: mfnA (TGAM_2137).
